A KEGG organism pathway
Organism: Aerococcus mictus (Prokaryotes > Bacteria > Bacilli > Aerococcus)
Projected from a reference pathway through KEGG orthologs, so not all of it need apply to this organism.
Only part of this genome's gene assignments is listed here.

[Reaction sequence 1]
Step 1: Pyruvate + Thiamin diphosphate => 2-(alpha-Hydroxyethyl)thiamine diphosphate. Pyruvate + Thiamin diphosphate <=> 2-(alpha-Hydroxyethyl)thiamine diphosphate + CO2 (R00014, EC 1.2.4.1). Catalysed by pyruvate dehydrogenase E1 component subunit alpha: pdhA (DBT49_0002545); pyruvate dehydrogenase E1 component subunit beta: DBT49_0002550.
Step 2: 2-(alpha-Hydroxyethyl)thiamine diphosphate + Enzyme N6-(lipoyl)lysine <=> [Dihydrolipoyllysine-residue acetyltransferase] S-acetyldihydrolipoyllysine + Thiamin diphosphate (R03270, EC 1.2.4.1). Catalysed by pyruvate dehydrogenase E1 component subunit alpha: pdhA; pyruvate dehydrogenase E1 component subunit beta: DBT49_0002550.
Step 3: [Dihydrolipoyllysine-residue acetyltransferase] S-acetyldihydrolipoyllysine => Acetyl-CoA + Enzyme N6-(dihydrolipoyl)lysine. Acetyl-CoA + Enzyme N6-(dihydrolipoyl)lysine <=> CoA + [Dihydrolipoyllysine-residue acetyltransferase] S-acetyldihydrolipoyllysine (R02569, EC 2.3.1.12). Catalysed by pyruvate dehydrogenase E2 component (dihydrolipoyllysine-residue acetyltransferase): DBT49_0002555, DBT49_0002940.
  Alternative to steps 1-3: Pyruvate => Acetyl-CoA. Pyruvate + CoA + NAD+ <=> Acetyl-CoA + CO2 + NADH + H+ (R00209, EC 1.2.1.104). Catalysed by pyruvate dehydrogenase E1 component subunit alpha: pdhA; pyruvate dehydrogenase E1 component subunit beta: DBT49_0002550; dihydrolipoyl dehydrogenase: lpdA (DBT49_0002560), DBT49_0002925, lpdA (DBT49_0009695); pyruvate dehydrogenase E2 component (dihydrolipoyllysine-residue acetyltransferase): DBT49_0002555, DBT49_0002940.
Step 4: Enzyme N6-(dihydrolipoyl)lysine <=> Enzyme N6-(lipoyl)lysine. Enzyme N6-(dihydrolipoyl)lysine + NAD+ <=> Enzyme N6-(lipoyl)lysine + NADH + H+ (R07618, EC 1.8.1.4). Catalysed by dihydrolipoyl dehydrogenase: lpdA, DBT49_0002925.

[Further reactions]
  Dihydrolipoylprotein <=> Lipoylprotein. Dihydrolipoylprotein + NAD+ <=> Lipoylprotein + NADH + H+ (R03815, EC 1.8.1.4). Catalysed by dihydrolipoyl dehydrogenase: lpdA, DBT49_0002925.
  Links Enzyme N6-(dihydrolipoyl)lysine + 2-Methylpropanoyl-CoA and [Dihydrolipoyllysine-residue (2-methylpropanoyl)transferase] S-(2-methylpropanoyl)dihydrolipoyllysine. 2-Methylpropanoyl-CoA + Enzyme N6-(dihydrolipoyl)lysine <=> CoA + [Dihydrolipoyllysine-residue (2-methylpropanoyl)transferase] S-(2-methylpropanoyl)dihydrolipoyllysine (R02662, EC 2.3.1.168). Catalysed by 2-oxoisovalerate dehydrogenase E2 component (dihydrolipoyl transacylase): DBT49_0009710.
  Links Enzyme N6-(dihydrolipoyl)lysine + (S)-2-Methylbutanoyl-CoA and [Dihydrolipoyllysine-residue (2-methylpropanoyl)transferase] S-(2-methylbutanoyl)dihydrolipoyllysine. (S)-2-Methylbutanoyl-CoA + Enzyme N6-(dihydrolipoyl)lysine <=> CoA + [Dihydrolipoyllysine-residue (2-methylpropanoyl)transferase] S-(2-methylbutanoyl)dihydrolipoyllysine (R03174, EC 2.3.1.168). Catalysed by 2-oxoisovalerate dehydrogenase E2 component (dihydrolipoyl transacylase): DBT49_0009710.
  Links Enzyme N6-(dihydrolipoyl)lysine + 3-Methylbutanoyl-CoA and [Dihydrolipoyllysine-residue (2-methylpropanoyl)transferase] S-(3-methylbutanoyl)dihydrolipoyllysine. 3-Methylbutanoyl-CoA + Enzyme N6-(dihydrolipoyl)lysine <=> CoA + [Dihydrolipoyllysine-residue (2-methylpropanoyl)transferase] S-(3-methylbutanoyl)dihydrolipoyllysine (R04097, EC 2.3.1.168). Catalysed by 2-oxoisovalerate dehydrogenase E2 component (dihydrolipoyl transacylase): DBT49_0009710.
  Links Thiamin diphosphate + 3-Methyl-2-oxobutanoic acid and 2-Methyl-1-hydroxypropyl-ThPP. 3-Methyl-2-oxobutanoic acid + Thiamin diphosphate <=> 2-Methyl-1-hydroxypropyl-ThPP + CO2 (R07599, EC 1.2.4.4). Catalysed by 2-oxoisovalerate dehydrogenase E1 component subunit alpha: DBT49_0009700; 2-oxoisovalerate dehydrogenase E1 component subunit beta: DBT49_0009705.
  Links 2-Methyl-1-hydroxypropyl-ThPP + Enzyme N6-(lipoyl)lysine and Thiamin diphosphate + [Dihydrolipoyllysine-residue (2-methylpropanoyl)transferase] S-(2-methylpropanoyl)dihydrolipoyllysine. 2-Methyl-1-hydroxypropyl-ThPP + Enzyme N6-(lipoyl)lysine <=> [Dihydrolipoyllysine-residue (2-methylpropanoyl)transferase] S-(2-methylpropanoyl)dihydrolipoyllysine + Thiamin diphosphate (R07600, EC 1.2.4.4). Catalysed by 2-oxoisovalerate dehydrogenase E1 component subunit alpha: DBT49_0009700; 2-oxoisovalerate dehydrogenase E1 component subunit beta: DBT49_0009705.
  Links Thiamin diphosphate + 4-Methyl-2-oxopentanoate and 3-Methyl-1-hydroxybutyl-ThPP. 4-Methyl-2-oxopentanoate + Thiamin diphosphate <=> 3-Methyl-1-hydroxybutyl-ThPP + CO2 (R07601, EC 1.2.4.4). Catalysed by 2-oxoisovalerate dehydrogenase E1 component subunit alpha: DBT49_0009700; 2-oxoisovalerate dehydrogenase E1 component subunit beta: DBT49_0009705.
  Links 3-Methyl-1-hydroxybutyl-ThPP + Enzyme N6-(lipoyl)lysine and Thiamin diphosphate + [Dihydrolipoyllysine-residue (2-methylpropanoyl)transferase] S-(3-methylbutanoyl)dihydrolipoyllysine. 3-Methyl-1-hydroxybutyl-ThPP + Enzyme N6-(lipoyl)lysine <=> [Dihydrolipoyllysine-residue (2-methylpropanoyl)transferase] S-(3-methylbutanoyl)dihydrolipoyllysine + Thiamin diphosphate (R07602, EC 1.2.4.4). Catalysed by 2-oxoisovalerate dehydrogenase E1 component subunit alpha: DBT49_0009700; 2-oxoisovalerate dehydrogenase E1 component subunit beta: DBT49_0009705.
  Links Thiamin diphosphate + (S)-3-Methyl-2-oxopentanoic acid and 2-Methyl-1-hydroxybutyl-ThPP. (S)-3-Methyl-2-oxopentanoic acid + Thiamin diphosphate <=> 2-Methyl-1-hydroxybutyl-ThPP + CO2 (R07603, EC 1.2.4.4). Catalysed by 2-oxoisovalerate dehydrogenase E1 component subunit alpha: DBT49_0009700; 2-oxoisovalerate dehydrogenase E1 component subunit beta: DBT49_0009705.
  Links 2-Methyl-1-hydroxybutyl-ThPP + Enzyme N6-(lipoyl)lysine and Thiamin diphosphate + [Dihydrolipoyllysine-residue (2-methylpropanoyl)transferase] S-(2-methylbutanoyl)dihydrolipoyllysine. 2-Methyl-1-hydroxybutyl-ThPP + Enzyme N6-(lipoyl)lysine <=> [Dihydrolipoyllysine-residue (2-methylpropanoyl)transferase] S-(2-methylbutanoyl)dihydrolipoyllysine + Thiamin diphosphate (R07604, EC 1.2.4.4). Catalysed by 2-oxoisovalerate dehydrogenase E1 component subunit alpha: DBT49_0009700; 2-oxoisovalerate dehydrogenase E1 component subunit beta: DBT49_0009705.
  (R)-Lipoate => Lipoyl-AMP. ATP + (R)-Lipoate <=> Diphosphate + Lipoyl-AMP (R07770, EC 6.3.1.20). Catalysed by lipoate---protein ligase: DBT49_0001365, DBT49_0001645, DBT49_0007425.
  Octanoic acid => [Lipoyl-carrier protein E2]-N6-octanoyl-L-lysine. ATP + Octanoic acid + Lipoyl-carrier protein E2 <=> [Lipoyl-carrier protein E2]-N6-octanoyl-L-lysine + AMP + Diphosphate (R12429, EC 6.3.1.20). Catalysed by lipoate---protein ligase: DBT49_0001365, DBT49_0001645, DBT49_0007425.
  (R)-Lipoate => Lipoylprotein. ATP + (R)-Lipoate + Glycine cleavage system H <=> Lipoylprotein + AMP + Diphosphate (R12433, EC 6.3.1.20). Catalysed by lipoate---protein ligase: DBT49_0001365, DBT49_0001645, DBT49_0007425.
  Dihydrolipoate => Dihydrolipoyl-AMP. ATP + Dihydrolipoate <=> Dihydrolipoyl-AMP + Diphosphate (R12434). Catalysed by lipoate---protein ligase: DBT49_0001365, DBT49_0001645, DBT49_0007425.
  (R)-Lipoate => Enzyme N6-(lipoyl)lysine. ATP + (R)-Lipoate + Lipoyl-carrier protein E2 <=> Enzyme N6-(lipoyl)lysine + AMP + Diphosphate (R12449, EC 6.3.1.20). Catalysed by lipoate---protein ligase: DBT49_0001365, DBT49_0001645, DBT49_0007425.

[Other genes on the map]
  DBT49_0005965: glycine cleavage system H protein [K02437]

The pathway described above: Lipoic acid metabolism - Aerococcus mictus
KEGG pathway amit00785
Class: Metabolism > Metabolism of cofactors and vitamins

[Modules complete in this genome]
  Pyruvate oxidation, pyruvate => acetyl-CoA (M00307)
